Organism: Eucalyptus grandis
Source: MapMan bin assignment (PLAZA 5.0)

Genes assigned to this bin (1):
- LOC104415378 (rubisco accumulation factor 1.1, chloroplastic)

MapMan bin: Photosynthesis > calvin cycle > ribulose-1,5-bisphosphat carboxylase/oxygenase (RuBisCo) activity > RuBisCo assembly > assembly factor (RAF1)
Identifier: 1.2.1.2.5
Parent bin: Photosynthesis > calvin cycle > ribulose-1,5-bisphosphat carboxylase/oxygenase (RuBisCo) activity > RuBisCo assembly
